Organism: Digitaria exilis
Source: MapMan bin assignment (PLAZA 5.0)

Genes assigned to this bin (9):
Dexi5B01G0017600, Dexi5B01G0027880, Dexi5A01G0000450, Dexi5B01G0000450, Dexi5A01G0017270, Dexi5A01G0020740, Dexi3A01G0015230, Dexi5B01G0020830, Dexi3B01G0015470

MapMan bin: Cytoskeleton organisation > microfilament network > actin polymerisation > SCAR/WAVE ARP2/3-activating complex > component ABIL
Identifier: 20.2.2.2.5
Parent bin: Cytoskeleton organisation > microfilament network > actin polymerisation > SCAR/WAVE ARP2/3-activating complex
